L-methionine biosynthesis via de novo pathway in Vreelandella sedimenti

Class: Amino-acid biosynthesis. Proteins placed by automatic annotation (unreviewed entries).

Sub-pathway: L-homoserine from L-aspartate
Step 1 of 3: aspartate kinase (EC 2.7.2.4). Genes: HZU72_14435 (A0A7Z0SQK2)
  L-aspartate + ATP = 4-phospho-L-aspartate + ADP [RHEA:23776]
Step 2 of 3: aspartate-semialdehyde dehydrogenase (EC 1.2.1.11). Genes: asd (HZU72_20095, A0A7Z0NB01)
  L-aspartate 4-semialdehyde + phosphate + NADP(+) = 4-phospho-L-aspartate + NADPH + H(+) [RHEA:24284]
Step 3 of 3: homoserine dehydrogenase (EC 1.1.1.3). Genes: HZU72_09705 (A0A7Z0N7G9)
  L-homoserine + NAD(+) = L-aspartate 4-semialdehyde + NADH + H(+) [RHEA:15757]

Sub-pathway: O-succinyl-L-homoserine from L-homoserine
Step 1 of 1: homoserine O-succinyltransferase (EC 2.3.1.46). Genes: metXS (HZU72_02040, A0A7Z0SL27)
  L-homoserine + succinyl-CoA = O-succinyl-L-homoserine + CoA [RHEA:22008]

Sub-pathway: L-homocysteine from O-succinyl-L-homoserine
Step 1 of 1. Genes: metZ (HZU72_20040, A0A7Z0NBW8)
  O-succinyl-L-homoserine + hydrogen sulfide = L-homocysteine + succinate [RHEA:27826]

Sub-pathway: L-methionine from L-homocysteine (MetE route)
Step 1 of 1: 5-methyltetrahydropteroyltriglutamate--homocysteine S-methyltransferase (EC 2.1.1.14). Genes: metE (HZU72_18750, A0A7Z0NA55)
  5-methyltetrahydropteroyltri-L-glutamate + L-homocysteine = tetrahydropteroyltri-L-glutamate + L-methionine [RHEA:21196]

Sub-pathway: L-methionine from L-homocysteine (MetH route)
Step 1 of 1: methionine synthase (EC 2.1.1.13). Genes: metH (HZU72_13445, A0A7Z0N8M1)
  (6S)-5-methyl-5,6,7,8-tetrahydrofolate + L-homocysteine = (6S)-5,6,7,8-tetrahydrofolate + L-methionine [RHEA:11172]
